# Terpenoid backbone biosynthesis - Salipiger sp. CCB-MM3
KEGG pathway yan00900
Organism: Salipiger sp. CCB-MM3 (Prokaryotes > Bacteria > Alphaproteobacteria > Salipiger)
Genes are placed on KEGG's reference pathway by orthology. The organism may not use every step.
Class: Metabolism > Metabolism of terpenoids and polyketides

C5 isoprenoid biosynthesis, non-mevalonate pathway (module M00096, complete in this genome)
1) D-Glyceraldehyde 3-phosphate + Pyruvate <=> 1-Deoxy-D-xylulose 5-phosphate. Pyruvate + D-Glyceraldehyde 3-phosphate <=> 1-Deoxy-D-xylulose 5-phosphate + CO2 (R05636, EC 2.2.1.7). Catalysed by 1-deoxy-D-xylulose-5-phosphate synthase: AYJ57_04720.
2) 1-Deoxy-D-xylulose 5-phosphate => 2-C-Methyl-D-erythritol 4-phosphate. 2-C-Methyl-D-erythritol 4-phosphate + NADP+ <=> 1-Deoxy-D-xylulose 5-phosphate + NADPH + H+ (R05688, EC 1.1.1.267). Catalysed by 1-deoxy-D-xylulose-5-phosphate reductoisomerase: AYJ57_00895.
3) 2-C-Methyl-D-erythritol 4-phosphate => 4-(Cytidine 5'-diphospho)-2-C-methyl-D-erythritol. 2-C-Methyl-D-erythritol 4-phosphate + CTP <=> 4-(Cytidine 5'-diphospho)-2-C-methyl-D-erythritol + Diphosphate (R05633, EC 2.7.7.60). Catalysed by 2-C-methyl-D-erythritol 4-phosphate cytidylyltransferase / 2-C-methyl-D-erythritol 2,4-cyclodiphosphate synthase: AYJ57_01865.
4) 4-(Cytidine 5'-diphospho)-2-C-methyl-D-erythritol => 2-Phospho-4-(cytidine 5'-diphospho)-2-C-methyl-D-erythritol. 4-(Cytidine 5'-diphospho)-2-C-methyl-D-erythritol + ATP <=> 2-Phospho-4-(cytidine 5'-diphospho)-2-C-methyl-D-erythritol + ADP (R05634, EC 2.7.1.148). Catalysed by 4-diphosphocytidyl-2-C-methyl-D-erythritol kinase: AYJ57_09690.
5) 2-Phospho-4-(cytidine 5'-diphospho)-2-C-methyl-D-erythritol => 2-C-Methyl-D-erythritol 2,4-cyclodiphosphate. 2-Phospho-4-(cytidine 5'-diphospho)-2-C-methyl-D-erythritol <=> 2-C-Methyl-D-erythritol 2,4-cyclodiphosphate + CMP (R05637, EC 4.6.1.12). Catalysed by 2-C-methyl-D-erythritol 4-phosphate cytidylyltransferase / 2-C-methyl-D-erythritol 2,4-cyclodiphosphate synthase: AYJ57_01865.
6) 2-C-Methyl-D-erythritol 2,4-cyclodiphosphate => 1-Hydroxy-2-methyl-2-butenyl 4-diphosphate. 2-C-Methyl-D-erythritol 2,4-cyclodiphosphate + 2 Reduced ferredoxin <=> 1-Hydroxy-2-methyl-2-butenyl 4-diphosphate + H2O + 2 Oxidized ferredoxin (R08689, EC 1.17.7.1). Catalysed by (E)-4-hydroxy-3-methylbut-2-enyl-diphosphate synthase: AYJ57_12035. Alternatively: 1-Hydroxy-2-methyl-2-butenyl 4-diphosphate + H2O + Oxidized flavodoxin <=> 2-C-Methyl-D-erythritol 2,4-cyclodiphosphate + Reduced flavodoxin (R10859, EC 1.17.7.3). Catalysed by (E)-4-hydroxy-3-methylbut-2-enyl-diphosphate synthase: AYJ57_12035.
7) 1-Hydroxy-2-methyl-2-butenyl 4-diphosphate => Isopentenyl diphosphate. 1-Hydroxy-2-methyl-2-butenyl 4-diphosphate + 2 Reduced ferredoxin + 2 H+ <=> Isopentenyl diphosphate + 2 Oxidized ferredoxin + H2O (R05884, EC 1.17.7.4). Catalysed by 4-hydroxy-3-methylbut-2-en-1-yl diphosphate reductase: ispH (AYJ57_08595).
8) Isopentenyl diphosphate <=> Dimethylallyl diphosphate (R01123, EC 5.3.3.2). Catalysed by isopentenyl-diphosphate Delta-isomerase: AYJ57_07760.

C10-C20 isoprenoid biosynthesis, bacteria (module M00364, complete in this genome)
1) Dimethylallyl diphosphate + Isopentenyl diphosphate => Geranyl diphosphate. Dimethylallyl diphosphate + Isopentenyl diphosphate <=> Diphosphate + Geranyl diphosphate (R01658, EC 2.5.1.1). Catalysed by farnesyl diphosphate synthase: AYJ57_04725.
2) Geranyl diphosphate + Isopentenyl diphosphate => trans,trans-Farnesyl diphosphate. Geranyl diphosphate + Isopentenyl diphosphate <=> Diphosphate + trans,trans-Farnesyl diphosphate (R02003, EC 2.5.1.10). Catalysed by farnesyl diphosphate synthase: AYJ57_04725.
3) trans,trans-Farnesyl diphosphate + Isopentenyl diphosphate => Geranylgeranyl diphosphate. Reaction R02061. No gene is listed for this step.

Further reactions
  Acetyl-CoA <=> Acetoacetyl-CoA. 2 Acetyl-CoA <=> CoA + Acetoacetyl-CoA (R00238, EC 2.3.1.9). Catalysed by acetyl-CoA C-acetyltransferase: AYJ57_15015, AYJ57_20090, AYJ57_07995, AYJ57_09725.
  (S)-3-Hydroxy-3-methylglutaryl-CoA <=> (R)-Mevalonate. (R)-Mevalonate + CoA + 2 NAD+ <=> (S)-3-Hydroxy-3-methylglutaryl-CoA + 2 NADH + 2 H+ (R02081, EC 1.1.1.88). Catalysed by hydroxymethylglutaryl-CoA reductase: AYJ57_15185.
  1-Hydroxy-2-methyl-2-butenyl 4-diphosphate => Dimethylallyl diphosphate. Dimethylallyl diphosphate + 2 Oxidized ferredoxin + H2O <=> 1-Hydroxy-2-methyl-2-butenyl 4-diphosphate + 2 Reduced ferredoxin + 2 H+ (R08210, EC 1.17.7.4). Catalysed by 4-hydroxy-3-methylbut-2-en-1-yl diphosphate reductase: ispH.
  trans,trans-Farnesyl diphosphate => di-trans,poly-cis-Undecaprenyl diphosphate. trans,trans-Farnesyl diphosphate + 8 Isopentenyl diphosphate <=> di-trans,poly-cis-Undecaprenyl diphosphate + 8 Diphosphate (R06447, EC 2.5.1.31). Catalysed by undecaprenyl diphosphate synthase: AYJ57_00885.
  trans,trans-Farnesyl diphosphate => all-trans-Octaprenyl diphosphate. trans,trans-Farnesyl diphosphate + 5 Isopentenyl diphosphate <=> all-trans-Octaprenyl diphosphate + 5 Diphosphate (R09248, EC 2.5.1.90). Catalysed by octaprenyl-diphosphate synthase: AYJ57_09695.

Modules complete in this genome
  C10-C20 isoprenoid biosynthesis, bacteria (M00364)
  C5 isoprenoid biosynthesis, non-mevalonate pathway (M00096)
